MapMan bin: Protein biosynthesis > ribosome biogenesis > small ribosomal subunit (SSU) > SSU proteome > component RPS8
Species: Beta vulgaris
Database: MapMan bin assignment (PLAZA 5.0)
Identifier: 17.1.3.1.9
Parent bin: Protein biosynthesis > ribosome biogenesis > small ribosomal subunit (SSU) > SSU proteome

Genes assigned to this bin (2):
- EL10Ac2g02945
- EL10Ac4g07629
